A KEGG organism pathway
Organism: Penicillium psychrofluorescens (Eukaryotes > Fungi > Ascomycetes > Eurotiomycetes)
Projected from a reference pathway through KEGG orthologs, so not all of it need apply to this organism.
Only part of this genome's gene assignments is listed here.

Genes:
  hscA (300788727): heat shock 70kDa protein 1/6/8 [K03283]
  hsp70 (300792637): heat shock 70kDa protein 1/6/8 [K03283]
  PFLUO_LOCUS5507 (300791460): SNW domain-containing protein 1 [K06063]
  cyp3 (300788744): peptidyl-prolyl isomerase H (cyclophilin H) [K09567; EC 5.2.1.8]
  PFLUO_LOCUS5087 (300790994): pre-mRNA-processing factor 19 [K10599; EC 2.3.2.27]
  PFLUO_LOCUS8053 (300794289): small nuclear ribonucleoprotein B and B' [K11086]
  PFLUO_LOCUS4747 (300790616): small nuclear ribonucleoprotein D1 [K11087]
  PFLUO_LOCUS6676 (300792758): small nuclear ribonucleoprotein D3 [K11088]
  lea1 (300790687): U2 small nuclear ribonucleoprotein A' [K11092]
  PFLUO_LOCUS5084 (300790991): U1 small nuclear ribonucleoprotein 70kDa [K11093]
  PFLUO_LOCUS5003 (300790902): small nuclear ribonucleoprotein D2 [K11096]
  PFLUO_LOCUS7678 (300793871): small nuclear ribonucleoprotein F [K11098]
  PFLUO_LOCUS6641 (300792720): U4/U6.U5 tri-snRNP-associated protein 1 [K11984]
  PFLUO_LOCUS1347 (300786839): U6 snRNA-associated Sm-like protein LSm2 [K12621]
  PFLUO_LOCUS4025 (300789815): U6 snRNA-associated Sm-like protein LSm4 [K12623]
  PFLUO_LOCUS2689 (300788329): U6 snRNA-associated Sm-like protein LSm5 [K12624]
  PFLUO_LOCUS1966 (300787526): U6 snRNA-associated Sm-like protein LSm6 [K12625]
  PFLUO_LOCUS969 (300796036): U6 snRNA-associated Sm-like protein LSm7 [K12626]
  PFLUO_LOCUS5410 (300791353): U6 snRNA-associated Sm-like protein LSm8 [K12627]
  PFLUO_LOCUS2008 (300787574): U4/U6 small nuclear ribonucleoprotein PRP4 [K12662]
  cyp1 (300789035): peptidyl-prolyl cis-trans isomerase-like 1 [K12733; EC 5.2.1.8]
  PFLUO_LOCUS5128 (300791040): ATP-dependent RNA helicase DDX46/PRP5 [K12811; EC 5.6.2.7]
  PFLUO_LOCUS3252 (300788956): ATP-dependent RNA helicase UAP56/SUB2 [K12812; EC 5.6.2.7]
  PFLUO_LOCUS9161 (300795520): pre-mRNA-splicing factor ATP-dependent RNA helicase DHX16 [K12813; EC 5.6.2.6]
  PFLUO_LOCUS7021 (300793143): pre-mRNA-splicing factor ATP-dependent RNA helicase DHX38/PRP16 [K12815; EC 5.6.2.6]
  PFLUO_LOCUS4793 (300790667): ATP-dependent RNA helicase DHX8/PRP22 [K12818; EC 5.6.2.6]
  PFLUO_LOCUS5188 (300791105): pre-mRNA-splicing factor ATP-dependent RNA helicase DHX15/PRP43 [K12820; EC 5.6.2.6]
  PFLUO_LOCUS5318 (300791250): pre-mRNA-processing factor 40 [K12821]
  PFLUO_LOCUS716 (300793296): splicing factor 3A subunit 1 [K12825]
  PFLUO_LOCUS8926 (300795258): splicing factor 3A subunit 2 [K12826]
  PFLUO_LOCUS5712 (300791688): splicing factor 3A subunit 3 [K12827]
  PFLUO_LOCUS2338 (300787940): splicing factor 3B subunit 1 [K12828]
  PFLUO_LOCUS6532 (300792599): splicing factor 3B subunit 2 [K12829]
  PFLUO_LOCUS8613 (300794911): splicing factor 3B subunit 3 [K12830]
  PFLUO_LOCUS3082 (300788767): splicing factor 3B subunit 4 [K12831]
  PFLUO_LOCUS2107 (300787684): splicing factor 3B subunit 5 [K12832]
  PFLUO_LOCUS9238 (300795605): pre-mRNA branch site protein p14 [K12833]
  PFLUO_LOCUS7477 (300793648): PHD finger-like domain-containing protein 5A [K12834]
  PFLUO_LOCUS888 (300795206): splicing factor U2AF 35 kDa subunit [K12836]
  PFLUO_LOCUS6481 (300792542): splicing factor U2AF 65 kDa subunit [K12837]
  PFLUO_LOCUS4117 (300789917): survival of motor neuron-related-splicing factor 30 [K12839]
  PFLUO_LOCUS8175 (300794424): splicing factor 45 [K12840]
  PFLUO_LOCUS6813 (300792911): U2-associated protein SR140 [K12842]
  PFLUO_LOCUS5900 (300791897): U4/U6 small nuclear ribonucleoprotein PRP3 [K12843]
  PFLUO_LOCUS5144 (300791057): U4/U6 small nuclear ribonucleoprotein PRP31 [K12844]
  PFLUO_LOCUS1137 (300786606): U4/U6 small nuclear ribonucleoprotein SNU13 [K12845]
  PFLUO_LOCUS2019 (300787586): U4/U6 small nuclear ribonucleoprotein SNU13 [K12845]
  PFLUO_LOCUS2809 (300788463): U4/U6.U5 tri-snRNP-associated protein 3 [K12846]
  PFLUO_LOCUS8079 (300794317): U4/U6.U5 tri-snRNP-associated protein 2 [K12847]
  PFLUO_LOCUS953 (300795929): U4/U6.U5 tri-snRNP component SNU23 [K12848]
  PFLUO_LOCUS6016 (300792026): pre-mRNA-splicing factor 38A [K12849]
  PFLUO_LOCUS3052 (300788734): 116 kDa U5 small nuclear ribonucleoprotein component [K12852]
  PFLUO_LOCUS2020 (300787588): pre-mRNA-splicing helicase BRR2 [K12854; EC 5.6.2.6]
  PFLUO_LOCUS9224 (300795590): pre-mRNA-processing factor 6 [K12855]
  prp8 (300790201): pre-mRNA-processing factor 8 [K12856]
  prp28 (300794035): ATP-dependent RNA helicase DDX23/PRP28 [K12858; EC 5.6.2.7]
  cef1 (300795632): pre-mRNA-splicing factor CDC5/CEF1 [K12860]
  PFLUO_LOCUS1582 (300787100): pre-mRNA-splicing factor SPF27 [K12861]
  PFLUO_LOCUS5258 (300791183): pleiotropic regulator 1 [K12862]
  PFLUO_LOCUS9495 (300795890): protein CWC15 [K12863]
  PFLUO_LOCUS3475 (300789203): beta-catenin-like protein 1 [K12864]
  PFLUO_LOCUS5156 (300791070): pre-mRNA-splicing factor SYF1 [K12867]
  clf1 (300791056): crooked neck [K12869]
  PFLUO_LOCUS6351 (300792398): pre-mRNA-splicing factor ISY1 [K12870]
  slt11 (300795463): pre-mRNA-splicing factor RBM22/SLT11 [K12872]
  PFLUO_LOCUS8410 (300794686): bud site selection protein 31 [K12873]
  PFLUO_LOCUS3639 (300789385): intron-binding protein aquarius [K12874]
  PFLUO_LOCUS4403 (300790235): RNA-binding protein 8A [K12876]
  PFLUO_LOCUS4892 (300790777): protein mago nashi [K12877]
  PFLUO_LOCUS3640 (300789387): THO complex subunit 1 [K12878]
  PFLUO_LOCUS6112 (300792133): THO complex subunit 2 [K12879]
  PFLUO_LOCUS8932 (300795265): THO complex subunit 3 [K12880]
  PFLUO_LOCUS5106 (300791016): THO complex subunit 4 [K12881]
  PFLUO_LOCUS6272 (300792310): THO complex subunit 4 [K12881]
  PFLUO_LOCUS3089 (300788774): nuclear cap-binding protein subunit 1 [K12882]
  PFLUO_LOCUS9446 (300795836): nuclear cap-binding protein subunit 2 [K12883]
  PFLUO_LOCUS5713 (300791689): ATP-dependent RNA helicase [K13025; EC 5.6.2.7]
  bbp (300787301): splicing factor 1 [K13095]
  cwc26 (300791888): pre-mRNA-splicing factor CWC26 [K13106]
  PFLUO_LOCUS6757 (300792848): smad nuclear-interacting protein 1 [K13108]
  PFLUO_LOCUS4259 (300790074): THO complex subunit 5 [K13174]
  PFLUO_LOCUS5695 (300791668): splicing factor YJU2 [K28527]

Name of this pathway: Spliceosome - Penicillium psychrofluorescens
KEGG pathway ppsf03040
Class: Genetic Information Processing > Transcription
